Organism: Mesorhizobium plurifarium. Proteins placed by automatic annotation (unreviewed entries).

Member: trehalose-phosphatase (EC 3.1.3.12). Genes: otsB (MPL3356_20060, A0A090DNS2)
  alpha,alpha-trehalose 6-phosphate + H2O = alpha,alpha-trehalose + phosphate [RHEA:23420]

Pathway: trehalose biosynthesis (glycan biosynthesis) in Mesorhizobium plurifarium.
